L-asparagine biosynthesis II

Organism: Musa acuminata
Source: BananaCyc enzyme list, placed on PMN pathways by enzyme name (computationally predicted pathway/genome database)

Identifier: ASPARAGINESYN-PWY
Synonyms: L-asparagine - L-aspartate pathway
Pathway class: L-asparagine Biosynthesis
Part of: superpathway of L-asparagine biosynthesis
Evidence in the reference record: experimental

Steps:
1. ATP + L-aspartate + ammonium => diphosphate + AMP + L-asparagine + H+ (EC 6.3.1.1; ASNSYNA-RXN)
   enzyme: asparagine synthetase, encoded by MA05_G30550, MA06_G32520, MA09_G04410, MA09_G14800

Genes (4): MA05_G30550, MA06_G32520, MA09_G04410, MA09_G14800
